Pathway: Lipoic acid metabolism - Shewanella amazonensis
KEGG pathway saz00785
Organism: Shewanella amazonensis (Prokaryotes > Bacteria > other Gammaproteobacteria > Shewanella)
Genes are placed on KEGG's reference pathway by orthology. The organism may not use every step.
Class: Metabolism > Metabolism of cofactors and vitamins

Pyruvate oxidation, pyruvate => acetyl-CoA (module M00307, complete in this genome)
(1) Pyruvate + Thiamin diphosphate => 2-(alpha-Hydroxyethyl)thiamine diphosphate. Pyruvate + Thiamin diphosphate <=> 2-(alpha-Hydroxyethyl)thiamine diphosphate + CO2 (R00014, EC 1.2.4.1). Catalysed by pyruvate dehydrogenase E1 component: Sama_0375.
(2) 2-(alpha-Hydroxyethyl)thiamine diphosphate + Enzyme N6-(lipoyl)lysine <=> [Dihydrolipoyllysine-residue acetyltransferase] S-acetyldihydrolipoyllysine + Thiamin diphosphate (R03270, EC 1.2.4.1). Catalysed by pyruvate dehydrogenase E1 component: Sama_0375.
(3) [Dihydrolipoyllysine-residue acetyltransferase] S-acetyldihydrolipoyllysine => Acetyl-CoA + Enzyme N6-(dihydrolipoyl)lysine. Acetyl-CoA + Enzyme N6-(dihydrolipoyl)lysine <=> CoA + [Dihydrolipoyllysine-residue acetyltransferase] S-acetyldihydrolipoyllysine (R02569, EC 2.3.1.12). Catalysed by pyruvate dehydrogenase E2 component (dihydrolipoyllysine-residue acetyltransferase): Sama_0376.
  Alternative to steps 1-3: Pyruvate => Acetyl-CoA. Pyruvate + CoA + NAD+ <=> Acetyl-CoA + CO2 + NADH + H+ (R00209, EC 1.2.1.104). Catalysed by pyruvate dehydrogenase E1 component: Sama_0375; dihydrolipoyl dehydrogenase: Sama_0377; pyruvate dehydrogenase E2 component (dihydrolipoyllysine-residue acetyltransferase): Sama_0376.
(4) Enzyme N6-(dihydrolipoyl)lysine <=> Enzyme N6-(lipoyl)lysine. Enzyme N6-(dihydrolipoyl)lysine + NAD+ <=> Enzyme N6-(lipoyl)lysine + NADH + H+ (R07618, EC 1.8.1.4). Catalysed by dihydrolipoyl dehydrogenase: Sama_0377.

Lipoic acid biosynthesis, plants and bacteria, octanoyl-ACP => dihydrolipoyl-E2/H (module M00881, complete in this genome)
(1) Octanoyl-[acp] => [Lipoyl-carrier protein E2]-N6-octanoyl-L-lysine. Octanoyl-[acp] + Lipoyl-carrier protein E2 <=> [Lipoyl-carrier protein E2]-N6-octanoyl-L-lysine + Acyl-carrier protein (R12427, EC 2.3.1.181). Catalysed by lipoyl(octanoyl) transferase: Sama_2594.
(2) [Lipoyl-carrier protein E2]-N6-octanoyl-L-lysine => Enzyme N6-(dihydrolipoyl)lysine. [Lipoyl-carrier protein E2]-N6-octanoyl-L-lysine + [Fe-S] cluster scaffold protein carrying a [4Fe-4S]2+ cluster + 2 S-Adenosyl-L-methionine + 2 Reduced [2Fe-2S] ferredoxin + 8 H+ <=> Enzyme N6-(dihydrolipoyl)lysine + [Fe-S] cluster scaffold protein + 2 Hydrogen sulfide + 4 Fe2+ + 2 L-Methionine + 2 5'-Deoxyadenosine + 2 Oxidized [2Fe-2S] ferredoxin (R12423, EC 2.8.1.8). Catalysed by lipoyl synthase: Sama_2595.
(3) From the substrate of step 1: Octanoyl-[acp] => [Glycine cleavage system H]-N6-octanoyl-L-lysine. Octanoyl-[acp] + Glycine cleavage system H <=> [Glycine cleavage system H]-N6-octanoyl-L-lysine + Acyl-carrier protein (R12428, EC 2.3.1.181). Catalysed by lipoyl(octanoyl) transferase: Sama_2594.
(4) [Glycine cleavage system H]-N6-octanoyl-L-lysine => Dihydrolipoylprotein. [Glycine cleavage system H]-N6-octanoyl-L-lysine + [Fe-S] cluster scaffold protein carrying a [4Fe-4S]2+ cluster + 2 S-Adenosyl-L-methionine + 2 Reduced [2Fe-2S] ferredoxin + 8 H+ <=> Dihydrolipoylprotein + [Fe-S] cluster scaffold protein + 2 Hydrogen sulfide + 4 Fe2+ + 2 L-Methionine + 2 5'-Deoxyadenosine + 2 Oxidized [2Fe-2S] ferredoxin (R12424, EC 2.8.1.8). Catalysed by lipoyl synthase: Sama_2595.

Glycine cleavage system (module M00621, complete in this genome)
(1) Glycine + Lipoylprotein <=> [Protein]-S8-aminomethyldihydrolipoyllysine + CO2 (R03425, EC 1.4.4.2). Catalysed by glycine cleavage system P protein (glycine dehydrogenase): Sama_2719.
(2) [Protein]-S8-aminomethyldihydrolipoyllysine + Tetrahydrofolate <=> Dihydrolipoylprotein + 5,10-Methylenetetrahydrofolate + Ammonia (R04125, EC 2.1.2.10). Catalysed by glycine cleavage system T protein (aminomethyltransferase): Sama_2721.
(3) Dihydrolipoylprotein <=> Lipoylprotein. Dihydrolipoylprotein + NAD+ <=> Lipoylprotein + NADH + H+ (R03815, EC 1.8.1.4). Catalysed by dihydrolipoyl dehydrogenase: Sama_0377.
(4) From the substrate of step 2: Glycine + Tetrahydrofolate => Ammonia + 5,10-Methylenetetrahydrofolate. Glycine + Tetrahydrofolate + NAD+ <=> 5,10-Methylenetetrahydrofolate + Ammonia + CO2 + NADH + H+ (R01221, EC 1.4.1.27). Catalysed by glycine cleavage system P protein (glycine dehydrogenase): Sama_2719; dihydrolipoyl dehydrogenase: Sama_0377; glycine cleavage system T protein (aminomethyltransferase): Sama_2721; glycine cleavage system H protein: Sama_2720.

Further reactions
  Links Enzyme N6-(dihydrolipoyl)lysine + 2-Methylpropanoyl-CoA and [Dihydrolipoyllysine-residue (2-methylpropanoyl)transferase] S-(2-methylpropanoyl)dihydrolipoyllysine. 2-Methylpropanoyl-CoA + Enzyme N6-(dihydrolipoyl)lysine <=> CoA + [Dihydrolipoyllysine-residue (2-methylpropanoyl)transferase] S-(2-methylpropanoyl)dihydrolipoyllysine (R02662, EC 2.3.1.168). Catalysed by 2-oxoisovalerate dehydrogenase E2 component (dihydrolipoyl transacylase): Sama_1711.
  Links Enzyme N6-(dihydrolipoyl)lysine + (S)-2-Methylbutanoyl-CoA and [Dihydrolipoyllysine-residue (2-methylpropanoyl)transferase] S-(2-methylbutanoyl)dihydrolipoyllysine. (S)-2-Methylbutanoyl-CoA + Enzyme N6-(dihydrolipoyl)lysine <=> CoA + [Dihydrolipoyllysine-residue (2-methylpropanoyl)transferase] S-(2-methylbutanoyl)dihydrolipoyllysine (R03174, EC 2.3.1.168). Catalysed by 2-oxoisovalerate dehydrogenase E2 component (dihydrolipoyl transacylase): Sama_1711.
  Links Enzyme N6-(dihydrolipoyl)lysine + 3-Methylbutanoyl-CoA and [Dihydrolipoyllysine-residue (2-methylpropanoyl)transferase] S-(3-methylbutanoyl)dihydrolipoyllysine. 3-Methylbutanoyl-CoA + Enzyme N6-(dihydrolipoyl)lysine <=> CoA + [Dihydrolipoyllysine-residue (2-methylpropanoyl)transferase] S-(3-methylbutanoyl)dihydrolipoyllysine (R04097, EC 2.3.1.168). Catalysed by 2-oxoisovalerate dehydrogenase E2 component (dihydrolipoyl transacylase): Sama_1711.
  2-Oxoglutarate + Thiamin diphosphate => 3-Carboxy-1-hydroxypropyl-ThPP. 2-Oxoglutarate + Thiamin diphosphate <=> 3-Carboxy-1-hydroxypropyl-ThPP + CO2 (R00621, EC 1.2.4.2). Catalysed by 2-oxoglutarate dehydrogenase E1 component: Sama_1427.
  3-Carboxy-1-hydroxypropyl-ThPP + Enzyme N6-(lipoyl)lysine <=> [Dihydrolipoyllysine-residue succinyltransferase] S-succinyldihydrolipoyllysine + Thiamin diphosphate (R03316, EC 1.2.4.2). Catalysed by 2-oxoglutarate dehydrogenase E1 component: Sama_1427.
  Links Thiamin diphosphate + 3-Methyl-2-oxobutanoic acid and 2-Methyl-1-hydroxypropyl-ThPP. 3-Methyl-2-oxobutanoic acid + Thiamin diphosphate <=> 2-Methyl-1-hydroxypropyl-ThPP + CO2 (R07599, EC 1.2.4.4). Catalysed by 2-oxoisovalerate dehydrogenase E1 component subunit alpha: Sama_1709; 2-oxoisovalerate dehydrogenase E1 component subunit beta: Sama_1710; 2-oxoisovalerate dehydrogenase E1 component: Sama_2795.
  Links 2-Methyl-1-hydroxypropyl-ThPP + Enzyme N6-(lipoyl)lysine and Thiamin diphosphate + [Dihydrolipoyllysine-residue (2-methylpropanoyl)transferase] S-(2-methylpropanoyl)dihydrolipoyllysine. 2-Methyl-1-hydroxypropyl-ThPP + Enzyme N6-(lipoyl)lysine <=> [Dihydrolipoyllysine-residue (2-methylpropanoyl)transferase] S-(2-methylpropanoyl)dihydrolipoyllysine + Thiamin diphosphate (R07600, EC 1.2.4.4). Catalysed by 2-oxoisovalerate dehydrogenase E1 component subunit alpha: Sama_1709; 2-oxoisovalerate dehydrogenase E1 component subunit beta: Sama_1710; 2-oxoisovalerate dehydrogenase E1 component: Sama_2795.
  Links Thiamin diphosphate + 4-Methyl-2-oxopentanoate and 3-Methyl-1-hydroxybutyl-ThPP. 4-Methyl-2-oxopentanoate + Thiamin diphosphate <=> 3-Methyl-1-hydroxybutyl-ThPP + CO2 (R07601, EC 1.2.4.4). Catalysed by 2-oxoisovalerate dehydrogenase E1 component subunit alpha: Sama_1709; 2-oxoisovalerate dehydrogenase E1 component subunit beta: Sama_1710; 2-oxoisovalerate dehydrogenase E1 component: Sama_2795.
  Links 3-Methyl-1-hydroxybutyl-ThPP + Enzyme N6-(lipoyl)lysine and Thiamin diphosphate + [Dihydrolipoyllysine-residue (2-methylpropanoyl)transferase] S-(3-methylbutanoyl)dihydrolipoyllysine. 3-Methyl-1-hydroxybutyl-ThPP + Enzyme N6-(lipoyl)lysine <=> [Dihydrolipoyllysine-residue (2-methylpropanoyl)transferase] S-(3-methylbutanoyl)dihydrolipoyllysine + Thiamin diphosphate (R07602, EC 1.2.4.4). Catalysed by 2-oxoisovalerate dehydrogenase E1 component subunit alpha: Sama_1709; 2-oxoisovalerate dehydrogenase E1 component subunit beta: Sama_1710; 2-oxoisovalerate dehydrogenase E1 component: Sama_2795.
  Links Thiamin diphosphate + (S)-3-Methyl-2-oxopentanoic acid and 2-Methyl-1-hydroxybutyl-ThPP. (S)-3-Methyl-2-oxopentanoic acid + Thiamin diphosphate <=> 2-Methyl-1-hydroxybutyl-ThPP + CO2 (R07603, EC 1.2.4.4). Catalysed by 2-oxoisovalerate dehydrogenase E1 component subunit alpha: Sama_1709; 2-oxoisovalerate dehydrogenase E1 component subunit beta: Sama_1710; 2-oxoisovalerate dehydrogenase E1 component: Sama_2795.
  Links 2-Methyl-1-hydroxybutyl-ThPP + Enzyme N6-(lipoyl)lysine and Thiamin diphosphate + [Dihydrolipoyllysine-residue (2-methylpropanoyl)transferase] S-(2-methylbutanoyl)dihydrolipoyllysine. 2-Methyl-1-hydroxybutyl-ThPP + Enzyme N6-(lipoyl)lysine <=> [Dihydrolipoyllysine-residue (2-methylpropanoyl)transferase] S-(2-methylbutanoyl)dihydrolipoyllysine + Thiamin diphosphate (R07604, EC 1.2.4.4). Catalysed by 2-oxoisovalerate dehydrogenase E1 component subunit alpha: Sama_1709; 2-oxoisovalerate dehydrogenase E1 component subunit beta: Sama_1710; 2-oxoisovalerate dehydrogenase E1 component: Sama_2795.
  [Dihydrolipoyllysine-residue succinyltransferase] S-glutaryldihydrolipoyllysine => Enzyme N6-(dihydrolipoyl)lysine + Glutaryl-CoA. Glutaryl-CoA + Enzyme N6-(dihydrolipoyl)lysine <=> CoA + [Dihydrolipoyllysine-residue succinyltransferase] S-glutaryldihydrolipoyllysine (R02571, EC 2.3.1.61). Catalysed by 2-oxoglutarate dehydrogenase E2 component (dihydrolipoamide succinyltransferase): Sama_1428.
  [Dihydrolipoyllysine-residue succinyltransferase] S-succinyldihydrolipoyllysine => Succinyl-CoA + Enzyme N6-(dihydrolipoyl)lysine. Succinyl-CoA + Enzyme N6-(dihydrolipoyl)lysine <=> CoA + [Dihydrolipoyllysine-residue succinyltransferase] S-succinyldihydrolipoyllysine (R02570, EC 2.3.1.61). Catalysed by 2-oxoglutarate dehydrogenase E2 component (dihydrolipoamide succinyltransferase): Sama_1428.

Modules complete in this genome
  Glycine cleavage system (M00621)
  Pyruvate oxidation, pyruvate => acetyl-CoA (M00307)
  Lipoic acid biosynthesis, plants and bacteria, octanoyl-ACP => dihydrolipoyl-E2/H (M00881)
